Organism: Acer truncatum
Source: MapMan bin assignment (PLAZA 5.0)

Class-I glucosidase I (1):
Atru.chr11.2303

Alpha-1,4-fucosyltransferase (1):
Atru.chr13.1732

Class-II glucosidase II heterodimer (2):
Atru.chr3.2061 Atru.chr4.1013

Class-I alpha-mannosidase I (1):
Atru.chr1.2706

Class-II alpha-mannosidase II (1):
Atru.chr6.2159

Transferase (1):
Atru.chr5.3533

Subgroup 7 (2):
Atru.BG.41.p, Atru.chr6.3393

Beta-1,2-xylosyltransferase (1):
Atru.chr2.3600_Atru.chr2.3601

Alpha-1,3-fucosyltransferase (1):
Atru.chr5.2693

Beta-1,3-galactosyltransferase (1):
Atru.chr11.1778

MapMan bin: Protein modification > glycosylation > N-linked glycosylation > complex N-glycan maturation
Identifier: 18.1.1.6
Parent bin: Protein modification > glycosylation > N-linked glycosylation
Child terms with annotated genes: Protein modification > glycosylation > N-linked glycosylation > complex N-glycan maturation > class-I glucosidase I (1); Protein modification > glycosylation > N-linked glycosylation > complex N-glycan maturation > alpha-1,4-fucosyltransferase (1); Protein modification > glycosylation > N-linked glycosylation > complex N-glycan maturation > class-II glucosidase II heterodimer (2); Protein modification > glycosylation > N-linked glycosylation > complex N-glycan maturation > class-I alpha-mannosidase I (1); Protein modification > glycosylation > N-linked glycosylation > complex N-glycan maturation > class-II alpha-mannosidase II (1); Protein modification > glycosylation > N-linked glycosylation > complex N-glycan maturation > N-acetylglucosamine transferase (GnT-I) (1); Protein modification > glycosylation > N-linked glycosylation > complex N-glycan maturation > N-acetylglucosaminyltransferase (GnT-II) (2); Protein modification > glycosylation > N-linked glycosylation > complex N-glycan maturation > beta-1,2-xylosyltransferase (1); Protein modification > glycosylation > N-linked glycosylation > complex N-glycan maturation > alpha-1,3-fucosyltransferase (1); Protein modification > glycosylation > N-linked glycosylation > complex N-glycan maturation > beta-1,3-galactosyltransferase (1)
